Organism: Botrytis tulipae. Proteins placed by automatic annotation (unreviewed entries).

Sub-pathway: (S)-allantoin from urate
Step 1 of 3: factor independent urate hydroxylase (EC 1.7.3.3). Genes: BTUL_0162g00040 (A0A4Z1EKK6)
  urate + O2 + H2O = 5-hydroxyisourate + H2O2 [RHEA:21368]

Pathway: urate degradation (purine metabolism) in Botrytis tulipae.
